Pathway: Vitamin B6 metabolism - Roseburia hominis
KEGG pathway rho00750
Organism: Roseburia hominis (Prokaryotes > Bacteria > Clostridia > Roseburia)
Derived from the reference map by orthology, which does not show that the pathway is active here.
Class: Metabolism > Metabolism of cofactors and vitamins

## Reactions
2-Oxo-3-hydroxy-4-phosphobutanoate <=> O-Phospho-4-hydroxy-L-threonine. O-Phospho-4-hydroxy-L-threonine + 2-Oxoglutarate <=> 2-Oxo-3-hydroxy-4-phosphobutanoate + L-Glutamate (R05085, EC 2.6.1.52). Catalysed by phosphoserine aminotransferase: RHOM_06235.
O-Phospho-4-hydroxy-L-threonine => 4-Hydroxy-L-threonine. O-Phospho-4-hydroxy-L-threonine + H2O <=> 4-Hydroxy-L-threonine + Orthophosphate (R05086, EC 4.2.3.1). Catalysed by threonine synthase: RHOM_08010.
